Taylorella equigenitalis 85-30279
=================================

Carbohydrate-active enzymes of this genome, by CAZy family (locus or protein name [GenBank protein]).
Taxonomy ID: 29575
Lineage: cellular organisms; Bacteria; Pseudomonadati; Pseudomonadota; Betaproteobacteria; Burkholderiales; Alcaligenaceae; Taylorella
Glycoside Hydrolases (GH) in 8 proteins; GlycosylTransferases (GT) in 15 proteins; Carbohydrate Esterases (CE) in 1 proteins; Carbohydrate-Binding Modules (CBM) in 3 proteins

GH3 (1): KNO33_04275 (NagZ) [WDU45749.1]
GH23+CBM50 (1): KNO33_06705 [WDU46186.1]
GH31 (1): KNO33_06265 [WDU46104.1]
GH102 (1): KNO33_01030 [WDU46596.1]
GH103 (1): KNO33_02575 [WDU46881.1]
GHnc (3): KNO33_05400 [WDU45951.1]; KNO33_04120 [WDU45719.1]; KNO33_03910 (MltG) [WDU45682.1]
GT1 (1): KNO33_02925 [WDU46943.1]
GT4 (3): KNO33_01890 [WDU46752.1]; KNO33_01870 [WDU46749.1]; KNO33_01910 [WDU46756.1]
GT9 (3): KNO33_04070 [WDU45709.1]; KNO33_00255 (WaaC) [WDU46446.1]; KNO33_03465 [WDU47044.1]
GT19 (1): KNO33_03850 (LpxB) [WDU47114.1]
GT28 (1): KNO33_06325 (MurG) [WDU46116.1]
GT30 (1): KNO33_00260 [WDU46447.1]
GT51 (1): KNO33_07300 [WDU46298.1]
GT104 (1): KNO33_02885 [WDU46935.1]
GT119 (2): KNO33_06330 (FtsW) [WDU46117.1]; KNO33_00775 (RodA) [WDU46547.1]
GT121 (1): KNO33_06040 [WDU46067.1]
CE11 (1): KNO33_06295 (LpxC) [WDU46110.1]
CBM50 (2): KNO33_04525 [WDU45797.1]; KNO33_01460 (LysM) [WDU46675.1]